Organism: Larimichthys crocea. Proteins placed by automatic annotation (unreviewed entries).

Member: unspecific monooxygenase (EC 1.14.14.1). Genes: D5F01_LYC20812 (A0A6G0HLY6)
  an organic molecule + reduced [NADPH--hemoprotein reductase] + O2 = an alcohol + oxidized [NADPH--hemoprotein reductase] + H2O + H(+) [RHEA:17149]
Other members. Genes: CYP17I (A0A097IW63)

Pathway: steroid biosynthesis (lipid metabolism) in Larimichthys crocea.
